(R)-pantothenate biosynthesis in Aspergillus thermomutatus

Class: Cofactor biosynthesis. Proteins placed by automatic annotation (unreviewed entries).

Sub-pathway: (R)-pantoate from 3-methyl-2-oxobutanoate
Step 1 of 2: 3-methyl-2-oxobutanoate hydroxymethyltransferase (EC 2.1.2.11). Genes: CDV56_107063 (A0A397GXL6), CDV56_108710 (A0A397HQP0)
  (6R)-5,10-methylene-5,6,7,8-tetrahydrofolate + 3-methyl-2-oxobutanoate + H2O = 2-dehydropantoate + (6S)-5,6,7,8-tetrahydrofolate [RHEA:11824]

Sub-pathway: (R)-pantothenate from (R)-pantoate and beta-alanine
Step 1 of 1: pantoate--beta-alanine ligase (AMP-forming) (EC 6.3.2.1). Genes: CDV56_103141 (A0A397G5B1)
  (R)-pantoate + beta-alanine + ATP = (R)-pantothenate + AMP + diphosphate + H(+) [RHEA:10912]
